Novobiocin biosynthesis - Leptospirillum sp. Group II
KEGG pathway leg00401
Organism: Leptospirillum sp. Group II (Prokaryotes > Bacteria > Nitrospirota > Leptospirillum)
Projected from a reference pathway through KEGG orthologs, so not all of it need apply to this organism.
Class: Metabolism > Biosynthesis of other secondary metabolites

Reactions
- L-Tyrosine <=> 3-(4-Hydroxyphenyl)pyruvate. L-Tyrosine + 2-Oxoglutarate <=> 3-(4-Hydroxyphenyl)pyruvate + L-Glutamate (R00734, EC 2.6.1.1, 2.6.1.9). Catalysed by aspartate aminotransferase: ABH19_07135; histidinol-phosphate aminotransferase: ABH19_12220.
- Prephenate => 3-(4-Hydroxyphenyl)pyruvate. Prephenate + NAD+ <=> 3-(4-Hydroxyphenyl)pyruvate + CO2 + NADH + H+ (R01728, EC 1.3.1.12). Catalysed by prephenate dehydrogenase: ABH19_05835.
